Organism: Homo sapiens

Predicted complexes listed under this subunit:
1. [this subunit], TEN1 [hu.MAP3]
2. [this subunit], TEN1, STN1 [hu.MAP3]
3. [this subunit], CTC1, TEN1 [hu.MAP3]
4. [this subunit], CTC1, TEN1, STN1 [hu.MAP3]
5. [this subunit], TEN1, CPEB1, CCDC88C [hu.MAP3]

Subunit: TPR